Non-homologous end-joining - Pyxicephalus adspersus (African bullfrog)
KEGG pathway pads03450
Organism: Pyxicephalus adspersus (African bullfrog) (Eukaryotes > Animals > Amphibians > Anura)
Projected from a reference pathway through KEGG orthologs, so not all of it need apply to this organism.
Only part of this genome's gene assignments is listed here.
Class: Genetic Information Processing > Replication and repair

Genes:
- DNTT (140339686): DNA nucleotidylexotransferase [K00977; EC 2.7.7.31]
- POLL (140339626): DNA polymerase lambda [K03512; EC 2.7.7.7, 4.2.99.-]
- 140330464: flap endonuclease-1 [K04799; EC 3.1.-.-]
- FEN1 (140337907): flap endonuclease-1 [K04799; EC 3.1.-.-]
- LIG4 (140331136): DNA ligase 4 [K10777; EC 6.5.1.1]
- RAD50 (140323621): DNA repair protein RAD50 [K10866; EC 3.6.-.-]
- XRCC6 (140336827): ATP-dependent DNA helicase 2 subunit 1 [K10884]
- XRCC4 (140334084): DNA-repair protein XRCC4 [K10886]
- NHEJ1 (140335428): non-homologous end-joining factor 1 [K10980]
